Protein lipoylation via endogenous pathway in Maribacter aquivivus

Class: Protein modification. Proteins placed by automatic annotation (unreviewed entries).

Sub-pathway: protein N(6)-(lipoyl)lysine from octanoyl-[acyl-carrier-protein]
Step 1 of 2: lipoyl(octanoyl) transferase (EC 2.3.1.181). Genes: lipB (SAMN04488007_0012, A0A1M6IHN4)
  octanoyl-[ACP] + L-lysyl-[protein] = N(6)-octanoyl-L-lysyl-[protein] + holo-[ACP] + H(+) [RHEA:17665]
Step 2 of 2: lipoyl synthase (EC 2.8.1.8). Genes: lipA (SAMN04488007_3853, A0A1M6VDT1)
  [[Fe-S] cluster scaffold protein carrying a second [4Fe-4S](2+) cluster] + N(6)-octanoyl-L-lysyl-[protein] + 2 oxidized [2Fe-2S]-[ferredoxin] + 2 S-adenosyl-L-methionine + 4 H(+) = [[Fe-S] cluster scaffold protein] + N(6)-[(R)-dihydrolipoyl]-L-lysyl-[protein] + 4 Fe(3+) + 2 hydrogen sulfide + 2 5'-deoxyadenosine + 2 L-methionine + 2 reduced [2Fe-2S]-[ferredoxin] [RHEA:16585]
